A KEGG organism pathway
Organism: Campylobacter iguaniorum (Prokaryotes > Bacteria > Campylobacterota > Campylobacter)
Genes are placed on KEGG's reference pathway by orthology. The organism may not use every step.

## Reactions
Phosphatidylcholine => (9Z,12Z,15Z)-Octadecatrienoic acid. Phosphatidylcholine + H2O <=> 1-Acyl-sn-glycero-3-phosphocholine + (9Z,12Z,15Z)-Octadecatrienoic acid (R07859, EC 3.1.1.4). Catalysed by phospholipase A1/A2: pldA (CIG1485E_0209).
Phosphatidylcholine => (9Z,12Z,15Z)-Octadecatrienoic acid. Phosphatidylcholine + H2O <=> 2-Acyl-sn-glycero-3-phosphocholine + (9Z,12Z,15Z)-Octadecatrienoic acid (R07860, EC 3.1.1.32). Catalysed by phospholipase A1/A2: pldA.

Name of this pathway: alpha-Linolenic acid metabolism - Campylobacter iguaniorum
KEGG pathway caj00592
Class: Metabolism > Lipid metabolism
